Carbohydrate-active enzymes of one genome, by CAZy family (locus or protein name [GenBank protein]).
Glycoside Hydrolases (GH) in 41 proteins; GlycosylTransferases (GT) in 39 proteins; Polysaccharide Lyases (PL) in 10 proteins; Carbohydrate Esterases (CE) in 7 proteins; Auxiliary Activitys (AA) in 2 proteins; Carbohydrate-Binding Modules (CBM) in 10 proteins

GH1
  YPK_2805 [ACA69081.1]
GH2
  YPK_1739 [ACA68032.1]
GH3
  YPK_0593 [ACA66896.1]
  YPK_1700 [ACA67993.1]
  YPK_3072 [ACA69343.1]
GH4
  YPK_0241 [ACA66554.1]
GH5
  YPK_0780 [ACA67081.1]
GH8
  YPK_0093 [ACA66406.1]
GH13
  YPK_0016 [ACA66330.1]
  YPK_0494 [ACA66797.1]
GH18+CBM12
  YPK_0693 [ACA66994.1]
GH19
  YPK_0199 [ACA66512.1]
GH20
  YPK_2992 [ACA69266.1]
GH23
  YPK_0818 [ACA67119.1]
  YPK_1252 [ACA67550.1]
  YPK_1816 [ACA68107.1]
  YPK_3613 [ACA69880.1]
  BZ22_1398 [AJJ57888.1]
GH23+CBM50+CBM50
  YPK_1105 [ACA67403.1]
GH31
  YPK_0977 [ACA67278.1]
GH36
  YPK_2493 [ACA68770.1]
GH42
  YPK_0973 [ACA67274.1]
GH53
  YPK_0972 [ACA67273.1]
GH73
  YPK_2417 [ACA68694.1]
GH77
  YPK_0162 [ACA66475.1]
GH94
  YPK_0587 [ACA66890.1]
GH102
  YPK_1047 [ACA67348.1]
GH103
  YPK_1464 [ACA67757.1]
  YPK_2119 [ACA68405.1]
GH105
  YPK_0986 [ACA67287.1]
GH130
  YPK_1637 [ACA67930.1]
GH154
  YPK_0983 [ACA67284.1]
  BZ22_1558 [AJJ58661.1]
GH186
  BZ22_2226 (MdoG) [AJJ57427.1]
GH192
  BZ22_1173 [AJJ59907.1]
GHnc
  YPK_0806 [ACA67107.1]
  BZ22_2253 [AJJ59702.1]
GT1
  YPK_2210 [ACA68491.1]
GT2
  YPK_0263 [ACA66576.1]
  YPK_1662 [ACA67955.1]
  YPK_1832 [ACA68123.1]
  YPK_2212 [ACA68493.1]
  YPK_2239 [ACA68520.1]
  YPK_3180 [ACA69449.1]
  YPK_3187 [ACA69456.1]
  YPK_4150 [ACA70409.1]
GT4
  YPK_3184 [ACA69453.1]
GT5
  YPK_0150 [ACA66463.1]
GT9
  YPK_0262 [ACA66575.1]
  YPK_3647 [ACA69914.1]
  YPK_4147 [ACA70406.1]
  YPK_4148 [ACA70407.1]
GT19
  YPK_1079 [ACA67380.1]
GT25
  YPK_2678 [ACA68955.1]
GT26
  YPK_4022 [ACA70284.1]
GT28
  YPK_3518 [ACA69785.1]
GT30
  YPK_4149 [ACA70408.1]
  BZ22_490 [AJJ57493.1]
GT35
  YPK_0151 [ACA66464.1]
  YPK_0161 [ACA66474.1]
GT41
  YPK_3311 [ACA69580.1]
GT51
  YPK_0219 [ACA66532.1]
  YPK_0535 [ACA66838.1]
  YPK_3054 [ACA69327.1]
  YPK_3463 [ACA69730.1]
  BZ22_3596 (PbpC) [AJJ57496.1]
GT56
  YPK_4024 [ACA70286.1]
GT60
  YPK_1469 [ACA67762.1]
GT83
  YPK_1835 [ACA68126.1]
GT108
  YPK_1638 [ACA67931.1]
  BZ22_2203 [AJJ58808.1]
GT119
  BZ22_4048 (FtsW) [AJJ60230.1]
  BZ22_3567 (MrdB) [AJJ57289.1]
GT120
  BZ22_367 [AJJ60709.1]
GT121
  BZ22_4174 [AJJ57886.1]
GT135
  BZ22_3722 [AJJ60823.1]
PL2
  YPK_0096 [ACA66409.1]
  YPK_1802 [ACA68093.1]
PL8
  YPK_0997 [ACA67298.1]
  BZ22_1572 [AJJ60059.1]
PL17
  YPK_3711 [ACA69978.1]
PL22
  YPK_1792 [ACA68083.1]
PL38
  YPK_3705 [ACA69972.1]
  BZ22_49 [AJJ59784.1]
  YPK_3710 [ACA69977.1]
  BZ22_54 [AJJ58589.1]
CE4
  YPK_1111 [ACA67409.1]
CE4+GH153
  YPK_2240 [ACA68521.1]
CE8
  YPK_3639 [ACA69906.1]
CE9
  YPK_0988 [ACA67289.1]
  YPK_2998 [ACA69272.1]
CE11
  YPK_3512 [ACA69779.1]
  BZ22_4041 (LpxC) [AJJ58942.1]
AA10
  YPK_3293 [ACA69562.1]
AA10+CBM12
  YPK_0692 [ACA66993.1]
CBM32
  YPK_0097 [ACA66410.1]
CBM34+GH13
  YPK_3271 [ACA69540.1]
CBM48+GH13
  YPK_0147 [ACA66460.1]
  YPK_0148 [ACA66461.1]
CBM50
  BZ22_3961 [AJJ59614.1]
  BZ22_2688 [AJJ60424.1]
CBM50+CBM50
  YPK_3802 [ACA70069.1]

Name of this entry: Yersinia pseudotuberculosis YPIII.